Organism: Oryza meridionalis
Source: PlantRegMap
Method: promoter scan with the factor's binding motif, no further support

Genes with the motif in their promoter (707):
EFTS, EIF6, NCRNA_1033, NCRNA_1075, NCRNA_1674, NCRNA_1888, NCRNA_234, NCRNA_269, NCRNA_461, NCRNA_497, NCRNA_499, NCRNA_521, NCRNA_541, NCRNA_542, NCRNA_58, NCRNA_6943, NCRNA_6949, NCRNA_7002, NCRNA_7010, NCRNA_7035, NCRNA_7040, NCRNA_7100, NCRNA_7178, NCRNA_761, NCRNA_936,
NCRNA_985, OMERI01G00110, OMERI01G00130, OMERI01G00300, OMERI01G00310, OMERI01G01420, OMERI01G02090, OMERI01G02120, OMERI01G02860, OMERI01G03930, OMERI01G04180, OMERI01G04560, OMERI01G04830, OMERI01G04940, OMERI01G05210, OMERI01G05220, OMERI01G05590, OMERI01G05960, OMERI01G06090, OMERI01G06220, OMERI01G06250, OMERI01G07140, OMERI01G07250, OMERI01G07260, OMERI01G07420,
OMERI01G07800, OMERI01G09870, OMERI01G09880, OMERI01G10150, OMERI01G10160, OMERI01G10260, OMERI01G10390, OMERI01G10740, OMERI01G11660, OMERI01G11670, OMERI01G11750, OMERI01G12070, OMERI01G13610, OMERI01G13990, OMERI01G15330, OMERI01G15570, OMERI01G15980, OMERI01G16200, OMERI01G16330, OMERI01G18340, OMERI01G18690, OMERI01G18720, OMERI01G18790, OMERI01G19040, OMERI01G19530,
OMERI01G19580, OMERI01G20040, OMERI01G20750, OMERI01G22150, OMERI01G22480, OMERI01G23120, OMERI01G23900, OMERI01G24140, OMERI01G24420, OMERI01G24700, OMERI01G25940, OMERI01G26520, OMERI01G28010, OMERI01G28130, OMERI01G28310, OMERI01G29300, OMERI01G29660, OMERI01G29690, OMERI01G29890, OMERI01G30530, OMERI01G30540, OMERI01G30840, OMERI01G31490, OMERI01G33560, OMERI01G34110,
OMERI01G34470, OMERI01G34660, OMERI01G35650, OMERI01G36280, OMERI01G36500, OMERI01G36620, OMERI01G36660, OMERI01G36710, OMERI01G37040, OMERI01G37180, OMERI01G37250, OMERI01G37290, OMERI01G37910, OMERI01G38280, OMERI01G38700, OMERI01G39160, OMERI01G39180, OMERI01G39240, OMERI01G39960, OMERI01G40660, OMERI01G40930, OMERI01G41020, OMERI01G41230, OMERI01G41980, OMERI02G00100,
OMERI02G00190, OMERI02G00450, OMERI02G00560, OMERI02G00580, OMERI02G00780, OMERI02G00950, OMERI02G01210, OMERI02G01490, OMERI02G01680, OMERI02G01770, OMERI02G02920, OMERI02G03240, OMERI02G03500, OMERI02G03510, OMERI02G03650, OMERI02G04010, OMERI02G04550, OMERI02G04640, OMERI02G04690, OMERI02G04920, OMERI02G05250, OMERI02G05260, OMERI02G05830, OMERI02G06800, OMERI02G07380,
OMERI02G07400, OMERI02G08070, OMERI02G08810, OMERI02G09300, OMERI02G09960, OMERI02G10370, OMERI02G10640, OMERI02G10850, OMERI02G11600, OMERI02G11690, OMERI02G11700, OMERI02G11840, OMERI02G12340, OMERI02G12890, OMERI02G13030, OMERI02G13160, OMERI02G13200, OMERI02G14950, OMERI02G15930, OMERI02G16360, OMERI02G16510, OMERI02G16520, OMERI02G16630, OMERI02G17460, OMERI02G17500,
OMERI02G17890, OMERI02G18400, OMERI02G18700, OMERI02G18770, OMERI02G19560, OMERI02G19650, OMERI02G20060, OMERI02G20570, OMERI02G20800, OMERI02G20890, OMERI02G21140, OMERI02G21350, OMERI02G21460, OMERI02G22280, OMERI02G22640, OMERI02G24940, OMERI02G25890, OMERI02G26400, OMERI02G26570, OMERI02G27000, OMERI02G27570, OMERI02G28030, OMERI02G28270, OMERI02G28330, OMERI02G29170,
OMERI02G29180, OMERI02G29190, OMERI02G29200, OMERI02G29380, OMERI02G29450, OMERI02G29670, OMERI02G29770, OMERI02G30110, OMERI02G30280, OMERI02G30310, OMERI02G30650, OMERI02G30690, OMERI02G30890, OMERI02G31180, OMERI02G31420, OMERI02G32170, OMERI02G32460, OMERI02G32550, OMERI02G32870, OMERI02G32980, OMERI02G33260, OMERI02G33270, OMERI02G34490, OMERI02G34760, OMERI02G34850,
OMERI02G34960, OMERI02G34980, OMERI02G34990, OMERI02G35720, OMERI02G35730, OMERI03G00520, OMERI03G00570, OMERI03G01140, OMERI03G03920, OMERI03G04430, OMERI03G04960, OMERI03G06000, OMERI03G06070, OMERI03G06090, OMERI03G07030, OMERI03G07450, OMERI03G08630, OMERI03G09170, OMERI03G09360, OMERI03G11010, OMERI03G11220, OMERI03G11920, OMERI03G12000, OMERI03G12680, OMERI03G12900,
OMERI03G13010, OMERI03G13260, OMERI03G13280, OMERI03G13290, OMERI03G13580, OMERI03G13760, OMERI03G14040, OMERI03G14490, OMERI03G14510, OMERI03G14610, OMERI03G15150, OMERI03G15700, OMERI03G16570, OMERI03G16840, OMERI03G17130, OMERI03G17380, OMERI03G17540, OMERI03G17760, OMERI03G18710, OMERI03G19110, OMERI03G19130, OMERI03G19210, OMERI03G20610, OMERI03G22270, OMERI03G22330,
OMERI03G23970, OMERI03G24520, OMERI03G24630, OMERI03G24670, OMERI03G24750, OMERI03G25190, OMERI03G25480, OMERI03G25690, OMERI03G26650, OMERI03G27100, OMERI03G27590, OMERI03G28210, OMERI03G28500, OMERI03G28840, OMERI03G29330, OMERI03G29590, OMERI03G30160, OMERI03G30220, OMERI03G30300, OMERI03G31250, OMERI03G31260, OMERI03G31890, OMERI03G31960, OMERI03G32710, OMERI03G32720,
OMERI03G33850, OMERI03G34510, OMERI03G35080, OMERI03G35230, OMERI03G35580, OMERI03G36270, OMERI03G36850, OMERI03G36980, OMERI03G37020, OMERI03G37560, OMERI04G00190, OMERI04G00600, OMERI04G00960, OMERI04G02550, OMERI04G02560, OMERI04G02820, OMERI04G03080, OMERI04G04720, OMERI04G05300, OMERI04G06460, OMERI04G08040, OMERI04G08600, OMERI04G08970, OMERI04G09500, OMERI04G09860,
OMERI04G09990, OMERI04G10200, OMERI04G10530, OMERI04G10540, OMERI04G10820, OMERI04G11050, OMERI04G11350, OMERI04G11950, OMERI04G11970, OMERI04G13280, OMERI04G13820, OMERI04G14320, OMERI04G15510, OMERI04G15530, OMERI04G15540, OMERI04G15580, OMERI04G16740, OMERI04G16750, OMERI04G16920, OMERI04G17060, OMERI04G17440, OMERI04G17690, OMERI04G18060, OMERI04G18130, OMERI04G18480,
OMERI04G18750, OMERI04G19010, OMERI04G19260, OMERI04G19380, OMERI04G19670, OMERI04G21000, OMERI04G21010, OMERI04G21220, OMERI04G21740, OMERI04G21860, OMERI04G23160, OMERI04G23280, OMERI04G23370, OMERI04G24830, OMERI04G24880, OMERI04G25170, OMERI05G00920, OMERI05G01700, OMERI05G01900, OMERI05G01990, OMERI05G02600, OMERI05G02900, OMERI05G03900, OMERI05G04460, OMERI05G05680,
OMERI05G06880, OMERI05G08130, OMERI05G09480, OMERI05G10760, OMERI05G11280, OMERI05G13000, OMERI05G13110, OMERI05G13710, OMERI05G14860, OMERI05G15000, OMERI05G15170, OMERI05G15820, OMERI05G16170, OMERI05G16600, OMERI05G16740, OMERI05G16950, OMERI05G17340, OMERI05G17590, OMERI05G17880, OMERI05G19300, OMERI05G19820, OMERI05G20320, OMERI05G20730, OMERI05G21050, OMERI05G21060,
OMERI05G21140, OMERI05G22080, OMERI05G22260, OMERI05G22700, OMERI05G23140, OMERI05G23780, OMERI05G23880, OMERI06G00030, OMERI06G00770, OMERI06G00980, OMERI06G01670, OMERI06G01950, OMERI06G02640, OMERI06G04070, OMERI06G04890, OMERI06G05880, OMERI06G06300, OMERI06G06360, OMERI06G06510, OMERI06G07630, OMERI06G08480, OMERI06G08550, OMERI06G08790, OMERI06G08920, OMERI06G10760,
OMERI06G11690, OMERI06G11860, OMERI06G12020, OMERI06G12670, OMERI06G13950, OMERI06G15840, OMERI06G16160, OMERI06G16180, OMERI06G17010, OMERI06G17850, OMERI06G17870, OMERI06G18400, OMERI06G18520, OMERI06G18730, OMERI06G19050, OMERI06G19280, OMERI06G20430, OMERI06G20680, OMERI06G21650, OMERI06G22600, OMERI06G22960, OMERI06G22970, OMERI06G23190, OMERI06G24020, OMERI06G24110,
OMERI06G24220, OMERI06G24310, OMERI06G25530, OMERI06G26090, OMERI06G27070, OMERI06G27080, OMERI06G27410, OMERI06G27490, OMERI06G28150, OMERI07G00110, OMERI07G01040, OMERI07G01560, OMERI07G02190, OMERI07G02890, OMERI07G03390, OMERI07G03810, OMERI07G04220, OMERI07G05290, OMERI07G05300, OMERI07G05820, OMERI07G05880, OMERI07G06010, OMERI07G06300, OMERI07G07150, OMERI07G07780,
OMERI07G08910, OMERI07G09570, OMERI07G09750, OMERI07G10310, OMERI07G11280, OMERI07G11960, OMERI07G12600, OMERI07G12620, OMERI07G13090, OMERI07G13230, OMERI07G14420, OMERI07G15000, OMERI07G16010, OMERI07G16040, OMERI07G16440, OMERI07G16920, OMERI07G17170, OMERI07G17280, OMERI07G17290, OMERI07G17900, OMERI07G18020, OMERI07G18940, OMERI07G19060, OMERI07G19260, OMERI07G19900,
OMERI07G21780, OMERI07G23290, OMERI07G23460, OMERI07G23730, OMERI07G23930, OMERI08G00130, OMERI08G00210, OMERI08G00380, OMERI08G00640, OMERI08G01240, OMERI08G01740, OMERI08G01870, OMERI08G01890, OMERI08G02300, OMERI08G03580, OMERI08G03970, OMERI08G03980, OMERI08G05220, OMERI08G05440, OMERI08G06300, OMERI08G06440, OMERI08G06970, OMERI08G07080, OMERI08G07290, OMERI08G07570,
OMERI08G08720, OMERI08G08980, OMERI08G10940, OMERI08G11930, OMERI08G12650, OMERI08G13160, OMERI08G13360, OMERI08G13590, OMERI08G14180, OMERI08G14480, OMERI08G14560, OMERI08G14610, OMERI08G14780, OMERI08G15600, OMERI08G16000, OMERI08G16660, OMERI08G16900, OMERI08G18380, OMERI08G18820, OMERI09G01330, OMERI09G01340, OMERI09G01800, OMERI09G01810, OMERI09G01820, OMERI09G02330,
OMERI09G02590, OMERI09G02620, OMERI09G03450, OMERI09G04570, OMERI09G04580, OMERI09G05940, OMERI09G06390, OMERI09G06750, OMERI09G06930, OMERI09G07410, OMERI09G07490, OMERI09G09180, OMERI09G09860, OMERI09G09870, OMERI09G09930, OMERI09G10390, OMERI09G10640, OMERI09G10960, OMERI09G11420, OMERI09G11550, OMERI09G11890, OMERI09G12440, OMERI09G12950, OMERI09G13000, OMERI09G14390,
OMERI09G14990, OMERI10G01580, OMERI10G02230, OMERI10G02760, OMERI10G03670, OMERI10G03710, OMERI10G05400, OMERI10G05420, OMERI10G05470, OMERI10G05490, OMERI10G06040, OMERI10G06160, OMERI10G06240, OMERI10G06310, OMERI10G06320, OMERI10G06980, OMERI10G07020, OMERI10G07280, OMERI10G08100, OMERI10G08370, OMERI10G08660, OMERI10G10550, OMERI10G10560, OMERI10G10740, OMERI10G10960,
OMERI10G11010, OMERI10G11360, OMERI10G11720, OMERI10G12450, OMERI10G12650, OMERI10G13320, OMERI10G13450, OMERI10G13510, OMERI10G13650, OMERI10G13940, OMERI10G14070, OMERI10G14570, OMERI10G15070, OMERI10G15240, OMERI11G00170, OMERI11G00200, OMERI11G00220, OMERI11G00510, OMERI11G00850, OMERI11G01240, OMERI11G01250, OMERI11G01640, OMERI11G02900, OMERI11G03270, OMERI11G03490,
OMERI11G03570, OMERI11G04230, OMERI11G04440, OMERI11G04540, OMERI11G04890, OMERI11G06880, OMERI11G07240, OMERI11G08620, OMERI11G08720, OMERI11G08950, OMERI11G09350, OMERI11G09590, OMERI11G10000, OMERI11G10570, OMERI11G10590, OMERI11G11270, OMERI11G11980, OMERI11G12030, OMERI11G12300, OMERI11G12420, OMERI11G12430, OMERI11G12680, OMERI11G13120, OMERI11G13770, OMERI11G14220,
OMERI11G15270, OMERI11G15640, OMERI11G15700, OMERI11G16220, OMERI11G16820, OMERI11G16850, OMERI11G17170, OMERI11G17370, OMERI11G17560, OMERI11G17580, OMERI11G18600, OMERI11G18890, OMERI11G19490, OMERI12G01030, OMERI12G02380, OMERI12G03190, OMERI12G03520, OMERI12G03540, OMERI12G04000, OMERI12G04090, OMERI12G04240, OMERI12G05910, OMERI12G06290, OMERI12G06570, OMERI12G06980,
OMERI12G07550, OMERI12G09040, OMERI12G09310, OMERI12G09440, OMERI12G09820, OMERI12G09940, OMERI12G10030, OMERI12G10040, OMERI12G10190, OMERI12G10810, OMERI12G12180, OMERI12G12360, OMERI12G12480, OMERI12G13120, OMERI12G13130, OMERI12G13380, OMERI12G13490, OMERI12G14820, OMERI12G14910, OMERI12G15090, PFK, TRNA_117, TRNA_143, TRNA_156, TRNA_191,
TRNA_193, TRNA_298, TRNA_312, TRNA_34, TRNA_371, TRNA_388, TRNA_504

Regulon: OMERI12G13210 targets
